Organism: Bombilactobacillus bombi. Proteins placed by automatic annotation (unreviewed entries).

Member: tRNA-guanosine(34) preQ1 transglycosylase (EC 2.4.2.29). Genes: tgt (DS831_00210, A0A417ZII7)
  7-aminomethyl-7-carbaguanine + guanosine(34) in tRNA = 7-aminomethyl-7-carbaguanosine(34) in tRNA + guanine [RHEA:24104]
Member: S-adenosylmethionine:tRNA ribosyltransferase-isomerase (EC 2.4.99.17). Genes: queA (DS831_00215, A0A347SQ91)
  7-aminomethyl-7-carbaguanosine(34) in tRNA + S-adenosyl-L-methionine = epoxyqueuosine(34) in tRNA + adenine + L-methionine + 2 H(+) [RHEA:32155]

Pathway: tRNA-queuosine biosynthesis (trna modification) in Bombilactobacillus bombi.
